# Pyruvate metabolism - Borrelia recurrentis
KEGG pathway bre00620
Organism: Borrelia recurrentis (Prokaryotes > Bacteria > Spirochaetota > Borrelia)
The steps and any description are KEGG's general ones. This genome's genes are matched to them by orthology.
Class: Metabolism > Carbohydrate metabolism

Phosphate acetyltransferase-acetate kinase pathway, acetyl-CoA => acetate (module M00579, complete in this genome)
Step 1: Acetyl-CoA <=> Acetyl phosphate. Acetyl-CoA + Orthophosphate <=> CoA + Acetyl phosphate (R00230, EC 2.3.1.8). Catalysed by phosphate acetyltransferase: pta (BRE_593).
Step 2: Acetyl phosphate <=> Acetate. ATP + Acetate <=> ADP + Acetyl phosphate (R00315, EC 2.7.2.1). Catalysed by acetate kinase: ackA (BRE_629).

Further reactions
Phosphoenolpyruvate => Pyruvate. ATP + Pyruvate <=> ADP + Phosphoenolpyruvate (R00200, EC 2.7.1.40). Catalysed by pyruvate kinase: pyk (BRE_351).
Acetyl phosphate => Acetate. Acetyl phosphate + H2O <=> Acetate + Orthophosphate (R00317, EC 3.6.1.7). Catalysed by acylphosphatase: acyP (BRE_6011).
Acetyl-CoA => Acetoacetyl-CoA. 2 Acetyl-CoA <=> CoA + Acetoacetyl-CoA (R00238, EC 2.3.1.9). Catalysed by acetyl-CoA C-acetyltransferase: fadA (BRE_111).
Phosphoenolpyruvate => Pyruvate. Nucleoside triphosphate + Pyruvate <=> NDP + Phosphoenolpyruvate (R02320, EC 2.7.1.40). Catalysed by pyruvate kinase: pyk.
(S)-Lactate <=> Pyruvate. (S)-Lactate + NAD+ <=> Pyruvate + NADH + H+ (R00703, EC 1.1.1.27). Catalysed by L-lactate dehydrogenase: ldh (BRE_89).

Modules complete in this genome
Phosphate acetyltransferase-acetate kinase pathway, acetyl-CoA => acetate (M00579)
